NAD(+) biosynthesis in Saprolegnia diclina VS20

Class: Cofactor biosynthesis. Proteins placed by automatic annotation (unreviewed entries).

Sub-pathway: NAD(+) from deamido-NAD(+) (L-Gln route)
Step 1 of 1: NAD(+) synthase (glutamine-hydrolyzing) (EC 6.3.5.1). Genes: SDRG_02763 (T0R1C1)
  deamido-NAD(+) + L-glutamine + ATP + H2O = L-glutamate + AMP + diphosphate + NAD(+) + H(+) [RHEA:24384]

Sub-pathway: iminoaspartate from L-aspartate (oxidase route)
Step 1 of 1: L-aspartate oxidase (EC 1.4.3.16). Genes: SDRG_17200 (T0PRT6), SDRG_11287 (T0RMA1)
  L-aspartate + O2 = iminosuccinate + H2O2 [RHEA:25876]

Sub-pathway: nicotinate D-ribonucleotide from nicotinate
Step 1 of 1: nicotinate phosphoribosyltransferase (EC 6.3.4.21). Genes: SDRG_00818 (T0QUW3), SDRG_17382 (T0QY80)
  5-phospho-alpha-D-ribose 1-diphosphate + nicotinate + ATP + H2O = nicotinate beta-D-ribonucleotide + ADP + phosphate + diphosphate [RHEA:36163]

Sub-pathway: quinolinate from L-kynurenine
Step 2 of 3: kynureninase (EC 3.7.1.3). Genes: KYNU (SDRG_14222, T0PR28)
  L-kynurenine + H2O = anthranilate + L-alanine + H(+) [RHEA:16813]
  3-hydroxy-L-kynurenine + H2O = 3-hydroxyanthranilate + L-alanine + H(+) [RHEA:25143]

Sub-pathway: quinolinate from iminoaspartate
Step 1 of 1: quinolinate synthase (EC 2.5.1.72). Genes: SDRG_05222 (T0QI17)
  iminosuccinate + dihydroxyacetone phosphate = quinolinate + phosphate + 2 H2O + H(+) [RHEA:25888]

Sub-pathway: nicotinate D-ribonucleotide from quinolinate
Step 1 of 1: nicotinate-nucleotide diphosphorylase (carboxylating) (EC 2.4.2.19). Genes: SDRG_05294 (T0S316)
  nicotinate beta-D-ribonucleotide + CO2 + diphosphate = quinolinate + 5-phospho-alpha-D-ribose 1-diphosphate + 2 H(+) [RHEA:12733]

Not placed at a step:
Other members. Genes: SDRG_03404 (T0QM84)
